Organism: Limibacillus halophilus. Proteins placed by automatic annotation (unreviewed entries).

Member: 3-phospho-D-glycerate guanylyltransferase (EC 2.7.7.106). Genes: fbiD (FHR98_000521, A0A839SSD6)
  (2R)-3-phosphoglycerate + GTP + H(+) = 3-[(R)-glyceryl]-diphospho-5'-guanosine + diphosphate [RHEA:63440]

Pathway: coenzyme F420 biosynthesis (cofactor biosynthesis) in Limibacillus halophilus.
